Type III secretion system in Paracidovorax avenae ATCC 19860

Genome GCF_000176855.2 (Betaproteobacteria); 14 of 37 orthologous groups present.

- MltE, Lytic murein transglycosylase or regulatory protein (may contain LysM/invasin domain), includes type III secretion system proteins IagB/IpgF/YsaH (COG0741): ACAV_RS02650 (WP_013593033.1, 256 aa), ACAV_RS06650 (WP_013593807.1, 281 aa), ACAV_RS11390 (WP_013594726.1, 296 aa), ACAV_RS12635 (WP_013594966.1, 514 aa), ACAV_RS17765 (WP_013595970.1, 226 aa), ACAV_RS20215 (WP_013596439.1, 660 aa)
- SctG, Type III secretion system pilotin YscW/InvH/MxiM, SctG/YbaY family (COG3126): ACAV_RS22275 (WP_013596828.1, 284 aa)
- SctJ, Type III secretion system inner ring protein YscJ/PrgK/MxiJ/HrcJ, SctJ family (COG4669): ACAV_RS02590 (WP_013593024.1, 287 aa)
- SctL, Flagellar biosynthesis/Type III secretion system stator protein FliH/YscL/OrgB/HrpE, SctL family (COG1317): ACAV_RS02580 (WP_013593022.1, 274 aa), ACAV_RS21285 (WP_013596643.1, 244 aa)
- SctN, Flagellar biosynthesis/Type III secretion system ATPase FliI/YscN/InvC/EscN, SctN family (COG1157): ACAV_RS02575 (WP_013593021.1, 442 aa), ACAV_RS21280 (WP_013596642.1, 474 aa)
- SctQ, Flagellar biosynthesis/Type III secretion system protein FliN/YscQ/SpaO/HrcQ, SctQ family (COG1886): ACAV_RS02510 (WP_013593007.1, 373 aa), ACAV_RS21255 (WP_013596637.1, 148 aa)
- SctR, Type III secretion system protein YscR/SpaP/EscR/HrcR, SctR family (COG4790): ACAV_RS02505 (WP_013593006.1, 220 aa)
- SctS, Type III secretion system protein YscS/SpaQ/EscS/HrcS, SctS family (COG4794): ACAV_RS02500 (WP_013593005.1, 87 aa)
- SctT, Type III secretion system protein YscT/SpaR/EscT/HrcT, SctT family (COG4791): ACAV_RS02535 (WP_013593012.1, 302 aa)
- SctV, Type III secretion system gate protein YscV/InvA/EscV/HrcV, SctV family (COG4789): ACAV_RS02520 (WP_013593009.1, 687 aa)
- YopM, Type III secretion system effector YopM, contains leucine-rich repeats (COG4886): ACAV_RS02550 (WP_041828528.1, 462 aa), ACAV_RS13575 (WP_013595147.1, 442 aa), ACAV_RS22660 (WP_280512900.1, 454 aa), ACAV_RS22665 (WP_013596907.1, 499 aa)
- YopP, Type III secretion system effector YopJ/YopP, protein Ser/Thr-acetyltransferase (COG6026): ACAV_RS16515 (WP_013595719.1, 505 aa), ACAV_RS24145 (WP_013595372.1, 359 aa)
- YopT, Type III secretion system effector YopT, cysteine protease C58 family (COG6029): ACAV_RS00550 (WP_231502405.1, 176 aa), ACAV_RS24270 (WP_013596897.1, 344 aa)
- YscB, Type III secretion system pore protein YscB, YscB/CesT family (COG6020): ACAV_RS02490 (WP_013593003.1, 151 aa), ACAV_RS02555 (WP_013593017.1, 162 aa)
Not found in this genome: FlgN (COG3418), LcrH (COG6021), LcrQ (COG6030), SctA (COG6009), SctB (COG6010), SctD (COG6011), SctE (COG5613), SctF (COG6012), SctI (COG6013), SctK (COG6014), SctO (COG6015), SctP (COG6016), SctU (COG4792), SctW (COG6017), SycN (COG6023), TyeA (COG6024), YlqH (COG2257), YopE (COG6025), YopH (COG5599), YopR (COG6028), YscE (COG6019), YscG (COG6018), YscX (COG6022)
